Glutathione metabolism in Nocardia nova

Class: Sulfur metabolism. Proteins placed by automatic annotation (unreviewed entries).

Member: glutathione gamma-glutamate hydrolase (EC 3.4.19.13); gamma-glutamyltransferase (EC 2.3.2.2). Genes: ggt (C5F51_28070, A0A2S5ZZ27)
  an S-substituted glutathione + H2O = an S-substituted L-cysteinylglycine + L-glutamate [RHEA:59468]
  glutathione + H2O = L-cysteinylglycine + L-glutamate [RHEA:28807]
  an N-terminal (5-L-glutamyl)-[peptide] + an alpha-amino acid = 5-L-glutamyl amino acid + an N-terminal L-alpha-aminoacyl-[peptide] [RHEA:23904]
